Porphyrin metabolism - Candidatus Nitrososphaera evergladensis
KEGG pathway nev00860
Organism: Candidatus Nitrososphaera evergladensis (Prokaryotes > Archaea > Nitrososphaerota > Nitrososphaera)
The steps and any description are KEGG's general ones. This genome's genes are matched to them by orthology.
Class: Metabolism > Metabolism of cofactors and vitamins

Cobalamin biosynthesis, anaerobic, uroporphyrinogen III => sirohydrochlorin => cobyrinate a,c-diamide (module M00924, partly present):
1) Uroporphyrinogen III => Precorrin 2. 2 S-Adenosyl-L-methionine + Uroporphyrinogen III <=> 2 S-Adenosyl-L-homocysteine + Precorrin 2 (R03194, EC 2.1.1.107). Catalysed by uroporphyrin-III C-methyltransferase: NTE_01011.
2) Precorrin 2 => Sirohydrochlorin. Precorrin 2 + NAD+ <=> Sirohydrochlorin + NADH + H+ (R03947, EC 1.3.1.76). Catalysed by precorrin-2 dehydrogenase: NTE_01383.
3) Sirohydrochlorin => Cobalt-sirohydrochlorin. Reaction R05807. No gene is listed for this step.
4) Cobalt-sirohydrochlorin => Cobalt-factor III. Cobalt-sirohydrochlorin + S-Adenosyl-L-methionine <=> Cobalt-factor III + S-Adenosyl-L-homocysteine (R05808, EC 2.1.1.151). Catalysed by precorrin-2/cobalt-factor-2 C20-methyltransferase: NTE_00413.
5) Cobalt-factor III => Cobalt-precorrin 4. S-Adenosyl-L-methionine + Cobalt-factor III + Reduced acceptor <=> S-Adenosyl-L-homocysteine + Cobalt-precorrin 4 + Acceptor (R11580, EC 2.1.1.272). Catalysed by precorrin-3B C17-methyltransferase / cobalt-factor III methyltransferase: NTE_00916.
6) Cobalt-precorrin 4 => Cobalt-precorrin 5A. Cobalt-precorrin 4 + S-Adenosyl-L-methionine <=> Cobalt-precorrin 5A + S-Adenosyl-L-homocysteine (R05810, EC 2.1.1.271). Catalysed by precorrin-4/cobalt-precorrin-4 C11-methyltransferase: NTE_00412.
7) Cobalt-precorrin 5A => Cobalt-precorrin 5B. Cobalt-precorrin 5A + H2O <=> Cobalt-precorrin 5B + Acetaldehyde (R07772, EC 3.7.1.12). Catalysed by cobalt-precorrin 5A hydrolase: NTE_01732.
8) Cobalt-precorrin 5B => Cobalt-precorrin 6. Cobalt-precorrin 5B + S-Adenosyl-L-methionine <=> Cobalt-precorrin 6 + S-Adenosyl-L-homocysteine (R07773, EC 2.1.1.195). Catalysed by cobalt-precorrin-5B (C1)-methyltransferase: NTE_01728.
9) Cobalt-precorrin 6 => Cobalt-dihydro-precorrin 6. Reaction R05812. No gene is listed for this step.
10) Cobalt-dihydro-precorrin 6 => Cobalt-precorrin 7. Cobalt-dihydro-precorrin 6 + S-Adenosyl-L-methionine <=> Cobalt-precorrin 7 + S-Adenosyl-L-homocysteine + CO2 (R07774, EC 2.1.1.196). Catalysed by cobalt-precorrin-6B (C15)-methyltransferase: NTE_03264.
11) Cobalt-precorrin 7 => Cobalt-precorrin 8. Cobalt-precorrin 7 + S-Adenosyl-L-methionine <=> Cobalt-precorrin 8 + S-Adenosyl-L-homocysteine (R07775, EC 2.1.1.289). Catalysed by cobalt-precorrin-7 (C5)-methyltransferase: NTE_00067.
12) Cobalt-precorrin 8 => Cobyrinate. Reaction R05814. No gene is listed for this step.
13) Cobyrinate => Cob(II)yrinate a,c diamide. Cobyrinate + 2 L-Glutamine + 2 ATP + 2 H2O <=> Cob(II)yrinate a,c diamide + 2 L-Glutamate + 2 ADP + 2 Orthophosphate (R05815, EC 6.3.5.11). Catalysed by cobyrinic acid a,c-diamide synthase: NTE_01734.

Siroheme biosynthesis, glutamyl-tRNA => siroheme (module M00846, partly present):
1) L-Glutamyl-tRNA(Glu) => (S)-4-Amino-5-oxopentanoate. L-Glutamyl-tRNA(Glu) + NADPH + H+ <=> (S)-4-Amino-5-oxopentanoate + tRNA(Glu) + NADP+ (R04109, EC 1.2.1.70). Catalysed by glutamyl-tRNA reductase: NTE_01382.
2) (S)-4-Amino-5-oxopentanoate => 5-Aminolevulinate. 5-Aminolevulinate <=> (S)-4-Amino-5-oxopentanoate (R02272, EC 5.4.3.8). Catalysed by glutamate-1-semialdehyde 2,1-aminomutase: NTE_01450, NTE_01013.
3) 5-Aminolevulinate => Porphobilinogen. 2 5-Aminolevulinate <=> Porphobilinogen + 2 H2O (R00036, EC 4.2.1.24). Catalysed by porphobilinogen synthase: NTE_01381, NTE_00765.
4) Porphobilinogen => Hydroxymethylbilane. 4 Porphobilinogen + H2O <=> Hydroxymethylbilane + 4 Ammonia (R00084, EC 2.5.1.61). Catalysed by hydroxymethylbilane synthase: NTE_01012.
5) Hydroxymethylbilane => Uroporphyrinogen III. Hydroxymethylbilane <=> Uroporphyrinogen III + H2O (R03165, EC 4.2.1.75). Catalysed by uroporphyrinogen-III synthase: NTE_01010.
6) Uroporphyrinogen III => Precorrin 2. Reaction R03194 (NTE_01011), as in step 1 of module M00924.
7) Precorrin 2 => Sirohydrochlorin. Reaction R03947 (NTE_01383), as in step 2 of module M00924.
8) Sirohydrochlorin => Siroheme. Reaction R02864. No gene is listed for this step.

Cobalamin biosynthesis, cobyrinate a,c-diamide => cobalamin (module M00122, partly present):
1) Cob(II)yrinate a,c diamide => Adenosyl cobyrinate a,c diamide. 2 ATP + 2 Cob(II)yrinate a,c diamide + [Reduced NADPH---hemoprotein reductase] <=> 2 Triphosphate + 2 Adenosyl cobyrinate a,c diamide + [Oxidized NADPH---hemoprotein reductase] (R12184, EC 2.5.1.17). Catalysed by cob(I)alamin adenosyltransferase: NTE_02804; cob(I)alamin adenosyltransferase: NTE_01736.
2) Adenosyl cobyrinate a,c diamide => Adenosyl cobyrinate hexaamide. Adenosyl cobyrinate a,c diamide + 4 L-Glutamine + 4 ATP + 4 H2O <=> Adenosyl cobyrinate hexaamide + 4 L-Glutamate + 4 Orthophosphate + 4 ADP (R05225, EC 6.3.5.10). Catalysed by adenosylcobyric acid synthase: NTE_03115.
3) Adenosyl cobyrinate hexaamide => Adenosyl cobinamide. ATP + Adenosyl cobyrinate hexaamide + (R)-1-Aminopropan-2-ol <=> ADP + Orthophosphate + Adenosyl cobinamide (R07302, EC 6.3.1.10). Catalysed by adenosylcobinamide-phosphate synthase: NTE_03116.
4) Adenosyl cobinamide => Adenosyl cobinamide phosphate. Reaction R05221 or R06558. No gene is listed for this step.
- Alternative to steps 3-4: Adenosyl cobyrinate hexaamide => Adenosyl cobinamide phosphate. Adenosyl cobyrinate hexaamide + D-1-Aminopropan-2-ol O-phosphate + ATP <=> Adenosyl cobinamide phosphate + ADP + Orthophosphate (R06529, EC 6.3.1.10). Catalysed by adenosylcobinamide-phosphate synthase: NTE_03116.
5) Adenosyl cobinamide phosphate => Adenosine-GDP-cobinamide. Adenosyl cobinamide phosphate + GTP <=> Adenosine-GDP-cobinamide + Diphosphate (R05222, EC 2.7.7.62). Catalysed by adenosylcobinamide-phosphate guanylyltransferase: NTE_03118.
6) New starting compound: Dimethylbenzimidazole => N1-(5-Phospho-alpha-D-ribosyl)-5,6-dimethylbenzimidazole. Reaction R04148. No gene is listed for this step.
7) N1-(5-Phospho-alpha-D-ribosyl)-5,6-dimethylbenzimidazole => alpha-Ribazole. Reaction R04594. No gene is listed for this step.
8) Adenosine-GDP-cobinamide + alpha-Ribazole => Cobamide coenzyme. Cobamide coenzyme + GMP <=> Adenosine-GDP-cobinamide + alpha-Ribazole (R05223, EC 2.7.8.26). Catalysed by adenosylcobinamide-GDP ribazoletransferase: NTE_03117.

Heme biosynthesis, archaea, siroheme => heme (module M00847, partly present):
1) Siroheme => 12,18-Didecarboxysiroheme. Siroheme <=> 12,18-Didecarboxysiroheme + 2 CO2 (R12000, EC 4.1.1.111). Catalysed by siroheme decarboxylase: NTE_01248.
2) 12,18-Didecarboxysiroheme <=> Fe-coproporphyrin III (R12001). Catalysed by Fe-coproporphyrin III synthase: NTE_01185, NTE_02247.
3) Fe-coproporphyrin III => Heme. Reaction R12002 or R11522. No gene is listed for this step.

Further reactions:
- Precorrin 2 => Precorrin 3A. S-Adenosyl-L-methionine + Precorrin 2 <=> S-Adenosyl-L-homocysteine + Precorrin 3A + H+ (R03948, EC 2.1.1.130). Catalysed by precorrin-2/cobalt-factor-2 C20-methyltransferase: NTE_00413.
- Precorrin 3B => Precorrin 4. S-Adenosyl-L-methionine + Precorrin 3B <=> S-Adenosyl-L-homocysteine + Precorrin 4 (R05180, EC 2.1.1.131). Catalysed by precorrin-3B C17-methyltransferase / cobalt-factor III methyltransferase: NTE_00916.
- Precorrin 4 => Precorrin 5. S-Adenosyl-L-methionine + Precorrin 4 <=> S-Adenosyl-L-homocysteine + Precorrin 5 (R05181, EC 2.1.1.133). Catalysed by precorrin-4/cobalt-precorrin-4 C11-methyltransferase: NTE_00412.
- Hydrogenobyrinate => Hydrogenobyrinate a,c diamide. Hydrogenobyrinate + 2 L-Glutamine + 2 ATP + 2 H2O <=> Hydrogenobyrinate a,c diamide + 2 Orthophosphate + 2 L-Glutamate + 2 ADP (R05224, EC 6.3.5.9). Catalysed by cobyrinic acid a,c-diamide synthase: NTE_01734.
- L-Glutamate => L-Glutamyl-tRNA(Glu). tRNA(Glu) + L-Glutamate + ATP <=> L-Glutamyl-tRNA(Glu) + Diphosphate + AMP (R05578, EC 6.1.1.17). Catalysed by glutamyl-tRNA synthetase: NTE_02266.
- Cob(I)yrinate a,c diamide => Adenosyl cobyrinate a,c diamide. Cob(I)yrinate a,c diamide + ATP <=> Adenosyl cobyrinate a,c diamide + Triphosphate (R05220, EC 2.5.1.17). Catalysed by cob(I)alamin adenosyltransferase: NTE_02804; cob(I)alamin adenosyltransferase: NTE_01736.
- Protoporphyrin => Magnesium protoporphyrin. ATP + Protoporphyrin + Magnesium cation + H2O <=> ADP + Orthophosphate + Magnesium protoporphyrin + 2 H+ (R03877, EC 6.6.1.1). Catalysed by magnesium chelatase subunit I: NTE_02229.
- Fe2+ => Fe3+. Oxygen + 4 Fe2+ + 4 H+ <=> 4 Fe3+ + 2 H2O (R00078, EC 1.16.3.1). Catalysed by bacterioferritin: NTE_03240, NTE_02203, NTE_00638.
- Heme => Heme O. Heme + H2O + trans,trans-Farnesyl diphosphate <=> Heme O + Diphosphate (R07411, EC 2.5.1.141). Catalysed by heme o synthase: NTE_01661, NTE_03111.
- Cob(I)alamin => Cobamide coenzyme. ATP + Cob(I)alamin <=> Triphosphate + Cobamide coenzyme (R01492, EC 2.5.1.17). Catalysed by cob(I)alamin adenosyltransferase: NTE_02804; cob(I)alamin adenosyltransferase: NTE_01736.
- L-Threonine O-3-phosphate => D-1-Aminopropan-2-ol O-phosphate. L-Threonine O-3-phosphate <=> D-1-Aminopropan-2-ol O-phosphate + CO2 (R06530, EC 4.1.1.81). Catalysed by threonine-phosphate decarboxylase: NTE_03114.
- Cobinamide => Adenosyl cobinamide. ATP + Cobinamide <=> Triphosphate + Adenosyl cobinamide (R07268, EC 2.5.1.17). Catalysed by cob(I)alamin adenosyltransferase: NTE_02804; cob(I)alamin adenosyltransferase: NTE_01736.
